RAB GEFs exchange GTP for GDP on RABs

Organism: Sus scrofa
Source: Reactome R-SSC-8876198

Inferred computationally, by protein orthology, from the curated human pathway; names of forms and residue numbers follow that pathway's proteins.

PMID: 8662963, 8349690, 25402849, 18532927, 21330364, 21250943, 7957092, 14574414, 23898197, 19603039, 20466531, 23303910, 8164745, 25341920, 22694141, 27246931, 22251903, 7991565, 16855591, 1944536, 20512138, 8631982

Parent pathway: Rab regulation of trafficking

Steps, following the curated links (steps without a link are placed after those that make their inputs):

(1) p-ULK1 phosphorylates DENND3
Inputs: DENND3 + 2 ATP
Outputs: phospho-DENND3 + 2 ADP
Compartment: cytosol
Catalysed by: p-T180,S317,S467,S556,S638,T575-ULK1, protein serine/threonine kinase activity (EC 2.7.11.-)
Where:
  phospho-DENND3: with O-phospho-L-serine at 472, O-phospho-L-serine at 490
  p-T180,S317,S467,S556,S638,T575-ULK1: with O-phospho-L-threonine at 180, O-phospho-L-serine at 317, O-phospho-L-serine at 467, O-phospho-L-serine at 556, O-phospho-L-threonine at 575, O-phospho-L-serine at 638
PMID: 23478338, 26434594, 24719330, 20937701, 23295650, 25925668, 23147242, 21718402, 26177209
Follows, from another pathway: Thr-180 of ULK1 is phosphorylated (in Macroautophagy)
Next: step 2

(2) DENND3 exchanges GTP for GDP on RAB12
Inputs: GTP [cytosol] + GCC-RAB12:GDP:GDIs,CHMs [cytosol]
Outputs: GDP [cytosol] + GDIs,CHMs [cytosol] + GGC-RAB12:GTP [recycling endosome membrane]
Catalysed by: DENND3 [cytosol], guanyl-nucleotide exchange factor activity
Where:
  GCC-RAB12:GDP:GDIs,CHMs = complex of GGC-RAB12:GDP, GDIs,CHMs
  GGC-RAB12:GDP = complex of GDP, GGC-RAB12
  GGC-RAB12: with S-geranylgeranyl-L-cysteine at 243, S-geranylgeranyl-L-cysteine at 244
  GDIs,CHMs = any of CHM, CHML, GDI1, GDI2
  GGC-RAB12:GTP = complex of GTP, GGC-RAB12
  DENND3 = any of phospho-DENND3, DENND3
PMID: 23357852, 23478338, 25341920, 26434594, 27246931, 24719330, 20937701, 25925668, 26177209, 21718402

(3) YWHAE dimer binds phosphorylated DENND1 proteins
Inputs: YWHAE dimer + p-2S DENND1A, DENND1B
Outputs: p-2S-DENND1A,B:YWHAE dimer
Compartment: cytosol
Where:
  YWHAE dimer = complex of 2 YWHAE
  p-2S DENND1A, DENND1B = any of phospho-DENND1A, phospho-DENND1B
  phospho-DENND1A: with O-phospho-L-serine at 536, O-phospho-L-serine at 538
  phospho-DENND1B: with 2 x O-phospho-L-serine
  p-2S-DENND1A,B:YWHAE dimer = complex of YWHAE dimer, p-2S DENND1A, DENND1B
PMID: 23684622, 26055712, 22762500
Next: step 4

(4) DENND1s exchange GTP for GDP on RAB35
Inputs: GTP [cytosol] + GGC-RAB35:GDP:GDIs,CHMs [cytosol]
Outputs: GDP [cytosol] + GGC-RAB35:GTP [recycling endosome membrane] + GDIs,CHMs [cytosol]
Catalysed by: RAB35 GEFs [cytosol], guanyl-nucleotide exchange factor activity
Where:
  GGC-RAB35:GDP:GDIs,CHMs = complex of GGC-RAB35:GDP, GDIs,CHMs
  GGC-RAB35:GDP = complex of GDP, GGC-RAB35
  GGC-RAB35: with S-geranylgeranyl-L-cysteine at 200, S-geranylgeranyl-L-cysteine at 201
  GGC-RAB35:GTP = complex of GTP, GGC-RAB35
  RAB35 GEFs = any of DENND1A, DENND1B, DENND1C, p-2S-DENND1A,B:YWHAE dimer
PMID: 17562788, 20404108, 16950109, 22065758, 22072793, 21706022, 23684622, 21330364, 20154091, 20159556, 19729655, 18354496, 27246931, 20937701, 21458671, 27329675, 22762500, 21951725

(5) DENND5A,B exchange GTP for GDP on RAB39
Inputs: GGC-RAB39:GDP:GDIs,CHMs [cytosol] + GTP [cytosol]
Outputs: GDP [cytosol] + GDIs,CHMs [cytosol] + GGC-RAB39:GTP [Golgi membrane]
Catalysed by: DENND5A,B [cytosol], guanyl-nucleotide exchange factor activity
Where:
  GGC-RAB39:GDP:GDIs,CHMs = complex of GDIs,CHMs, GGC-RAB39:GDP
  GGC-RAB39:GDP = complex of GDP, GGC-RAB39
  GGC-RAB39 = any of GGC-RAB39A, GGC-RAB39B
  GGC-RAB39A: with S-geranylgeranyl-L-cysteine at 215, S-geranylgeranyl-L-cysteine at 217
  GGC-RAB39B: with S-geranylgeranyl-L-cysteine at 211, S-geranylgeranyl-L-cysteine at 213
  GGC-RAB39:GTP = complex of GTP, GGC-RAB39
  DENND5A,B = any of DENND5A, DENND5B
PMID: 12684051, 20159109, 23839779, 22581368, 20937701, 23239882

(6) RAB8 GEFs exchange GTP for GDP on RAB8
Inputs: GTP [cytosol] + GGC-RAB8:GDP:GDIs,CHMs [cytosol]
Outputs: GDP [cytosol] + GGC-RAB8:GTP [trans-Golgi network membrane] + GDIs,CHMs [cytosol]
Catalysed by: RAB8 GEFs [cytosol], guanyl-nucleotide exchange factor activity
Where:
  GGC-RAB8:GDP:GDIs,CHMs = complex of GGC-RAB8:GDP, GDIs,CHMs
  GGC-RAB8:GDP = complex of GDP, GGC-RAB8
  GGC-RAB8 = any of GGC-RAB8A, GGC-RAB8B
  GGC-RAB8A: with S-geranylgeranyl-L-cysteine at 204
  GGC-RAB8B: with S-geranylgeranyl-L-cysteine at 204
  GGC-RAB8:GTP = complex of GTP, GGC-RAB8
  RAB8 GEFs = any of RAB3IP, DENND1C, RAB3IL1
PMID: 18701652, 8408203, 17646400, 20308558, 24296415, 22433857, 22365832, 12221131, 17574030, 25341920, 27246931, 22653444, 21273506, 22983554, 20937701, 21216617, 17208202, 21041651

(7) DENND4s exchange GTP for GDP on RAB10
Inputs: GTP [cytosol] + GGC-RAB10:GDP:GDIs,CHMs [cytosol]
Outputs: GDP [cytosol] + GDIs,CHMs [cytosol] + GGC-RAB10:GTP [cytoplasmic vesicle membrane]
Catalysed by: DENND4s [cytosol], guanyl-nucleotide exchange factor activity
Where:
  GGC-RAB10:GDP:GDIs,CHMs = complex of GGC-RAB10:GDP, GDIs,CHMs
  GGC-RAB10:GDP = complex of GDP, GGC-RAB10
  GGC-RAB10: with S-geranylgeranyl-L-cysteine at 199, S-geranylgeranyl-L-cysteine at 200
  GGC-RAB10:GTP = complex of GTP, GGC-RAB10
  DENND4s = any of DENND4A, DENND4B, DENND4C
PMID: 16641372, 7688123, 25341920, 27246931, 17132146, 23263280, 20937701, 18076383, 23713133, 22908308

(8) RAB9 GEFs exchange GTP for GDP on RAB9
Inputs: GTP [cytosol] + GGC-RAB9:GDP:GDIs,CHMs [cytosol]
Outputs: GDP [cytosol] + GGC-RAB9:GTP [trans-Golgi network membrane] + GDIs,CHMs [cytosol]
Catalysed by: RAB9 GEFs [cytosol], guanyl-nucleotide exchange factor activity
Where:
  GGC-RAB9:GDP:GDIs,CHMs = complex of GGC-RAB9:GDP, GDIs,CHMs
  GGC-RAB9:GDP = complex of GDP, GGC-RAB9
  GGC-RAB9 = any of GGC-RAB9A, GGC-RAB9B
  GGC-RAB9A: with S-geranylgeranyl-L-cysteine at 200, S-geranylgeranyl-L-cysteine at 201
  GGC-RAB9B: with S-geranylgeranyl-L-cysteine at 200, S-geranylgeranyl-L-cysteine at 201
  GGC-RAB9:GTP = complex of GTP, GGC-RAB9
  RAB9 GEFs = any of DENND2A, DENND2B, DENND2C, DENND2D
PMID: 19620288, 19490898, 18367545, 21421921, 25341920, 9590177, 27246931, 20937701, 25343031

(9) RAB13 GEFs exchange GTP for GDP on RAB13
Inputs: GTP [cytosol] + GGC-RAB13:GDP:GDIs,CHMs [cytosol]
Outputs: GDP [cytosol] + GDIs,CHMs [cytosol] + GGC-RAB13:GTP [cell junction]
Catalysed by: RAB13 GEFs [cytosol], guanyl-nucleotide exchange factor activity
Where:
  GGC-RAB13:GDP:GDIs,CHMs = complex of GGC-RAB13:GDP, GDIs,CHMs
  GGC-RAB13:GDP = complex of GDP, GGC-RAB13
  GGC-RAB13: with S-geranylgeranyl-L-cysteine at 200
  GGC-RAB13:GTP = complex of GGC-RAB13, GTP
  RAB13 GEFs = any of DENND2B, DENND1C
PMID: 15096524, 25713415, 26538022, 22072793, 20008558, 16373702, 16525024, 25074980, 24967941, 25341920, 27044746, 27246931, 18094055, 20937701, 18779367, 12058051, 15528189, 21041651

(10) RAB5 GEFs exchange GTP for GDP on RAB5
Inputs: GTP [cytosol] + GGC-RAB5:GDP:GDIs,CHMs [cytosol]
Outputs: GDP [cytosol] + GDIs,CHMs [cytosol] + GGC-RAB5:GTP [early endosome membrane]
Catalysed by: RAB5 GEFs [cytosol], guanyl-nucleotide exchange factor activity
Where:
  GGC-RAB5:GDP:GDIs,CHMs = complex of GDIs,CHMs, GGC-RAB5:GDP
  GGC-RAB5:GDP = complex of GDP, GGC-RAB5
  GGC-RAB5 = any of GGC-RAB5A, GGC-RAB5B
  GGC-RAB5A: with S-geranylgeranyl-L-cysteine at 212, S-geranylgeranyl-L-cysteine at 213
  GGC-RAB5B: with S-geranylgeranyl-L-cysteine at 212, S-geranylgeranyl-L-cysteine at 213
  GGC-RAB5:GTP = complex of GTP, GGC-RAB5
  RAB5 GEFs = any of GAPVD1, RIN3, ALS2 dimer, ALS2CL dimer, RABGEF1, RINL
  ALS2 dimer = complex of 2 ALS2
  ALS2CL dimer = complex of 2 ALS2CL
PMID: 12972505, 10818110, 9323142, 15247254, 21445324, 2115402, 1900457, 12427552, 22622570, 1516130, 15388334, 17239822, 11703925, 25341920, 27246931, 16410077, 21586568

(11) RAB3 GEFs exchange GTP for GDP on RAB3A
Inputs: GTP [cytosol] + GGC-RAB3A:GDP:GDIs,CHMs [cytosol]
Outputs: GDP [cytosol] + GGC-RAB3A:GTP [secretory granule membrane] + GDIs,CHMs [cytosol]
Catalysed by: RAB3 GEFs [cytosol], guanyl-nucleotide exchange factor activity
Where:
  GGC-RAB3A:GDP:GDIs,CHMs = complex of GGC-RAB3A:GDP, GDIs,CHMs
  GGC-RAB3A:GDP = complex of GDP, Homologues of GGC-RAB3A
  Homologues of GGC-RAB3A = any of GGC-RAB3A
  GGC-RAB3A: with S-geranylgeranyl-L-cysteine at 218, S-geranylgeranyl-L-cysteine at 220
  GGC-RAB3A:GTP = complex of Homologues of GGC-RAB3A, GTP
  RAB3 GEFs = any of RAB3IL1, MADD(1-1587)
PMID: 8144603, 9020086, 7911226, 25341920, 9136770, 27246931, 21776405, 20937701, 1845915, 11516400, 16571673, 12244319

(12) MADD exchanges GTP for GDP on RAB27
Inputs: GTP [cytosol] + GGC-RAB27:GDP:GDIs,CHMs [cytosol]
Outputs: GDP [cytosol] + RAB27:GTP [melanosome membrane] + GDIs,CHMs [cytosol]
Catalysed by: MADD(1-1587) [cytosol], guanyl-nucleotide exchange factor activity
Where:
  GGC-RAB27:GDP:GDIs,CHMs = complex of RAB27:GDP, GDIs,CHMs
  RAB27:GDP = any of GGC-RAB27A:GDP, GGC-RAB27B:GDP
  GGC-RAB27A:GDP = complex of GDP, GGC-RAB27A
  GGC-RAB27A: with S-geranylgeranyl-L-cysteine at 219, S-geranylgeranyl-L-cysteine at 221
  GGC-RAB27B:GDP = complex of GDP, GGC-RAB27B
  GGC-RAB27B: with S-geranylgeranyl-L-cysteine at 216, S-geranylgeranyl-L-cysteine at 218
  RAB27:GTP = any of GGC-RAB27A:GTP, GGC-RAB27B:GTP
  GGC-RAB27A:GTP = complex of GGC-RAB27A, GTP
  GGC-RAB27B:GTP = complex of GTP, GGC-RAB27B
PMID: 20937701, 18559336, 16571673, 21554507, 16880209, 23678941

(13) RAB31 GEFs exchange GTP for GDP on RAB31
Inputs: GTP [cytosol] + GGC-RAB31:GDP:GDIs,CHMs [cytosol]
Outputs: GDP [cytosol] + GGC-RAB31:GTP [early endosome membrane] + GDIs,CHMs [cytosol]
Catalysed by: RAB31 GEFs [cytosol], guanyl-nucleotide exchange factor activity
Where:
  GGC-RAB31:GDP:GDIs,CHMs = complex of GGC-RAB31:GDP, GDIs,CHMs
  GGC-RAB31:GDP = complex of GDP, GGC-RAB31
  GGC-RAB31: with S-geranylgeranyl-L-cysteine at 193, S-geranylgeranyl-L-cysteine at 194
  GGC-RAB31:GTP = complex of GTP, GGC-RAB31
  RAB31 GEFs = any of GAPVD1, RIN3
PMID: 8863739, 17678623, 12972505, 24644286, 26245486, 25472813, 19725050, 19345684, 17189207, 11746448, 16410077, 11784320, 21586568

(14) MON1:CCZ1 exchanges GTP for GDP on RAB7
Inputs: GTP [cytosol] + GGC-RAB7:GDP:GDIs,CHMs [cytosol]
Outputs: GDP [cytosol] + GDIs,CHMs [cytosol] + GGC-RAB7:GTP [lysosomal membrane]
Catalysed by: MON1:CCZ1 [cytosol], guanyl-nucleotide exchange factor activity
Where:
  GGC-RAB7:GDP:GDIs,CHMs = complex of GGC-RAB7:GDP, GDIs,CHMs
  GGC-RAB7:GDP = complex of GDP, GGC-RAB7
  GGC-RAB7 = any of GGC-RAB7A, GGC-RAB7B
  GGC-RAB7A: with S-geranylgeranyl-L-cysteine at 205, S-geranylgeranyl-L-cysteine at 221
  GGC-RAB7B: with S-geranylgeranyl-L-cysteine at 198, S-geranylgeranyl-L-cysteine at 199
  GGC-RAB7:GTP = complex of GGC-RAB7, GTP
  MON1:CCZ1 = complex of MON1, CCZ1
  MON1 = any of MON1A, MON1B
PMID: 20797862, 23645161, 15138286, 12364329, 2115402, 23351085, 12944476, 20434987, 21683469, 23220125, 11179213, 25341920, 27246931, 8522602, 23084991, 20851765, 9020161, 20305638

(15) HPS1:HPS4 exchange GTP for GDP on RAB32 and RAB38
Inputs: GTP [cytosol] + RAB32,RAB38:GDP:GDIs,CHMs [cytosol]
Outputs: GDP [cytosol] + GDIs,CHMs [cytosol] + RAB32,RAB38:GTP [melanosome membrane]
Catalysed by: HPS1:HPS4 [cytosol], guanyl-nucleotide exchange factor activity
Where:
  RAB32,RAB38:GDP:GDIs,CHMs = complex of RAB32,RAB38:GDP, GDIs,CHMs
  RAB32,RAB38:GDP = complex of GDP, GGC-RAB38
  GGC-RAB38: with S-geranylgeranyl-L-cysteine at 208
  RAB32,RAB38:GTP = complex of GTP, GGC-RAB38
  HPS1:HPS4 = complex of HPS4, HPS1
PMID: 11917121, 21187289, 27246931, 18477474, 17671165, 23247405, 23084991, 19403694, 22171327, 22511774, 17043139

(16) RAB3GAP1:RAB3GAP2 exchanges GTP for GDP on RAB18
Inputs: GTP [cytosol] + GGC-RAB18:GDP:GDIs,CHMs [cytosol]
Outputs: GDP [cytosol] + GDIs,CHMs [cytosol] + GGC-RAB18:GTP [endoplasmic reticulum membrane]
Catalysed by: RAB3GAP1:RAB3GAP2 [cytosol], guanyl-nucleotide exchange factor activity
Where:
  GGC-RAB18:GDP:GDIs,CHMs = complex of GDIs,CHMs, GGC-RAB18:GDP
  GGC-RAB18:GDP = complex of GDP, GGC-RAB18
  GGC-RAB18: with S-geranylgeranyl-L-cysteine at 203
  GGC-RAB18:GTP = complex of GTP, GGC-RAB18
  RAB3GAP1:RAB3GAP2 = complex of RAB3GAP1(2-981), RAB3GAP2
PMID: 18664496, 23333653, 9030515, 9733780, 15914536, 23420520, 17488286, 23176487, 16207721, 24891604

Members (55): ALS2, ALS2CL, CCZ1, CHM, CHML, DENND1A, DENND1B, DENND1C, DENND2A, DENND2B, DENND2C, DENND2D, DENND3, DENND4A, DENND4B, DENND4C, DENND5A, DENND5B, GAPVD1, GDI1, GDI2, HPS1, HPS4, MADD, MON1A, MON1B, RAB10, RAB12, RAB13, RAB18, RAB27A, RAB27B, RAB31, RAB35, RAB38, RAB39A, RAB39B, RAB3A, RAB3GAP1, RAB3GAP2, RAB3IL1, RAB3IP, RAB5A, RAB5B, RAB7A, RAB7B, RAB8A, RAB8B, RAB9A, RAB9B, RABGEF1, RIN3, RINL, ULK1, YWHAE